Organism: Zostera marina
Source: MapMan bin assignment (PLAZA 5.0)

Genes assigned to this bin (1):
- Zosma03g02400

MapMan bin: RNA processing > RNA surveillance > exosome complex > EXO9 core complex > component MTR3/RRP41L
Identifier: 16.4.1.1.9
Parent bin: RNA processing > RNA surveillance > exosome complex > EXO9 core complex
